A KEGG organism pathway
Organism: Arcobacter venerupis (Prokaryotes > Bacteria > Campylobacterota > Arcobacter)
Genes are placed on KEGG's reference pathway by orthology. The organism may not use every step.

[Interactions and regulation (reference wiring, genes placed by orthology)]
* iscS/AVENP_1148 [iscS] activates AVENP_0014 [TST]/AVENP_1841 [TST].
* moaD binds thiF/AVENP_3026 [moeZR].
* moaD activates moaE.
* iscS/AVENP_1148 [iscS] activates thiF/AVENP_3026 [moeZR].
* iscS/AVENP_1148 [iscS] activates thiI.

[Genes]
* iscS (AVENP_0867): cysteine desulfurase [K04487; EC 2.8.1.7]
* AVENP_1148: NifS/IscS family cysteine desulfurase [K04487; EC 2.8.1.7]
* AVENP_0014: 3-mercaptopyruvate sulfurtransferase [K01011; EC 2.8.1.1, 2.8.1.2]
* AVENP_1841: 3-mercaptopyruvate sulfurtransferase [K01011; EC 2.8.1.1, 2.8.1.2]
* mnmA1 (AVENP_0733): tRNA U34 2-thiouridylase [K00566; EC 2.8.1.13]
* mnmA2 (AVENP_0735): tRNA U34 2-thiouridylase [K00566; EC 2.8.1.13]
* moaE (AVENP_2662): molybdopterin synthase, catalytic subunit [K03635; EC 2.8.1.12]
* moaA (AVENP_0515): GTP 3',8'-cyclase [K03639; EC 4.1.99.22]
* moaD (AVENP_2663): molybdopterin synthase, sulfur carrier subunit [K03636]
* thiF (AVENP_1814): ThiS adenylyltransferase [K21029; EC 2.7.7.80]
* AVENP_3026: FeThRed_B, RHOD domain-containing protein [K21147; EC 2.7.7.80, 2.7.7.-, 2.8.1.11, 2.8.1.-]
* moaC (AVENP_3016): cyclic pyranopterin monophosphate synthase [K03637; EC 4.6.1.17]
* mogA (AVENP_1406): molybdopterin adenylyltransferase [K03831; EC 2.7.7.75]
* thiI (AVENP_1273): tRNA uridine 4-sulfurtransferase [K03151; EC 2.8.1.4]
* thiS (AVENP_0390): thiamine biosynthesis protein [K03154]

This pathway is Sulfur relay system - Arcobacter venerupis.
KEGG pathway avp04122
Class: Genetic Information Processing > Folding, sorting and degradation

Ubiquitin and ubiquitin-like proteins (Ubls) are signalling messengers that control many cellular functions, such as cell proliferation, apoptosis, and DNA repair. It is suggested that Ub-protein modification evolved from prokaryotic sulfurtransfer systems. Molybdenum cofactor (Moco) and thiamin are sulfur-containing cofactors whose biosynthesis includes a key sulfur transfer step that uses unique sulfur carrier proteins, MoaD and ThiS. Ubiquitin, MoaD, and ThiS are all structurally related proteins whose C-termini are activated through adenylation by homologous E1-like enzymes. s2T biosynthesis may share similar chemistry with Moco and thiamin synthesis. In Saccharomyces cerevisiae, Urm1 and Uba4 function as part of a ubl protein conjugation system, though they have sequence homology to bacterial sulfur-transfer enzymes and the ability to function in sulfur transfer.
